GMP biosynthesis via salvage pathway in Sulfitobacter donghicola DSW-25 = KCTC 12864 = JCM 14565

Class: Purine metabolism. Proteins placed by automatic annotation (unreviewed entries).

Sub-pathway: GMP from guanine
Step 1 of 1: hypoxanthine phosphoribosyltransferase (EC 2.4.2.8); xanthine phosphoribosyltransferase (EC 2.4.2.22). Genes: gpt (DSW25_10920, A0A073IID6)
  GMP + diphosphate = guanine + 5-phospho-alpha-D-ribose 1-diphosphate [RHEA:25424]
  IMP + diphosphate = hypoxanthine + 5-phospho-alpha-D-ribose 1-diphosphate [RHEA:17973]
  XMP + diphosphate = xanthine + 5-phospho-alpha-D-ribose 1-diphosphate [RHEA:10800]
